Pathway: Sulfur metabolism - Advenella kashmirensis
KEGG pathway aka00920
Organism: Advenella kashmirensis (Prokaryotes > Bacteria > Betaproteobacteria > Advenella)
Derived from the reference map by orthology, which does not show that the pathway is active here.
Class: Metabolism > Energy metabolism

[Cysteine biosynthesis, serine => cysteine (module M00021, complete in this genome)]
1) L-Serine => O-Acetyl-L-serine. L-Serine + Acetyl-CoA <=> O-Acetyl-L-serine + CoA (R00586, EC 2.3.1.30). Catalysed by serine O-acetyltransferase: TKWG_05950, TKWG_23370.
2) O-Acetyl-L-serine + Hydrogen sulfide => L-Cysteine. O-Acetyl-L-serine + Hydrogen sulfide <=> L-Cysteine + Acetate (R00897, EC 2.5.1.47). Catalysed by cysteine synthase: TKWG_14100.

[Dimethylsulfoniopropionate (DMSP) degradation, demethylation pathway, DMSP => methanethiol (module M00990, partly present)]
1) S,S-Dimethyl-beta-propiothetin => 3-(Methylthio)propanoate. Reaction R10333. No gene is listed for this step.
2) 3-(Methylthio)propanoate => 3-(Methylthio)propanoyl-CoA. ATP + 3-(Methylthio)propanoate + CoA <=> AMP + Diphosphate + 3-(Methylthio)propanoyl-CoA (R10820, EC 6.2.1.44). Catalysed by 3-(methylthio)propionyl---CoA ligase: TKWG_18110.
3) 3-(Methylthio)propanoyl-CoA => 3-(Methylthio)acryloyl-CoA. 3-(Methylthio)propanoyl-CoA + Acceptor <=> 3-(Methylthio)acryloyl-CoA + Reduced acceptor (R11130, EC 1.3.99.41). Catalysed by 3-(methylsulfanyl)propanoyl-CoA dehydrogenase: TKWG_14640.
4) 3-(Methylthio)acryloyl-CoA => Methanethiol + Acetaldehyde. Reaction R10936. No gene is listed for this step.

[Further reactions]
Sulfate <=> Adenylyl sulfate. ATP + Sulfate <=> Diphosphate + Adenylyl sulfate (R00529, EC 2.7.7.4). Catalysed by sulfate adenylyltransferase subunit 1: TKWG_15270; sulfate adenylyltransferase subunit 2: TKWG_15275.
Sulfite <=> Hydrogen sulfide. Hydrogen sulfide + 3 NADP+ + 3 H2O <=> Sulfite + 3 NADPH + 3 H+ (R00858, EC 1.8.1.2). Catalysed by sulfite reductase (NADPH) flavoprotein alpha-component: TKWG_06095; sulfite reductase (NADPH) hemoprotein beta-component: TKWG_06105.
Thiosulfate => Sulfate. Thiosulfate + 5 H2O + 8 Ferricytochrome c <=> 2 Sulfate + 8 Ferrocytochrome c + 10 H+ (R10151). Catalysed by L-cysteine S-thiosulfotransferase: TKWG_08980; L-cysteine S-thiosulfotransferase: TKWG_08985; S-sulfosulfanyl-L-cysteine sulfohydrolase: TKWG_14010, TKWG_08995; sulfane dehydrogenase subunit SoxC: TKWG_22140, TKWG_00585, TKWG_08960; sulfur-oxidizing protein SoxY: TKWG_08970; sulfur-oxidizing protein SoxZ: TKWG_08975; S-disulfanyl-L-cysteine oxidoreductase SoxD: TKWG_08965, TKWG_22135, TKWG_00580.
Hydrogen sulfide => Sulfur. Hydrogen sulfide + 2 Ferricytochrome c <=> Sulfur + 2 Ferrocytochrome c + 2 H+ (R09499, EC 1.8.2.3). Catalysed by cytochrome subunit of sulfide dehydrogenase: TKWG_08945, TKWG_22640.
Sulfite => Sulfate. Sulfite + H2O + 2 Ferricytochrome c <=> Sulfate + 2 Ferrocytochrome c + 2 H+ (R00528, EC 1.8.2.1). Catalysed by sulfite dehydrogenase (cytochrome) subunit A: TKWG_16985.
Sulfite => Sulfate. Sulfite + Oxygen + H2O <=> Sulfate + Hydrogen peroxide (R00533, EC 1.8.3.1). Catalysed by sulfite oxidase: TKWG_06475, TKWG_02445.
Thiosulfate => Sulfite. Thiosulfate + Cyanide ion <=> Sulfite + Thiocyanate (R01931, EC 2.8.1.1). Catalysed by thiosulfate/3-mercaptopyruvate sulfurtransferase: TKWG_01830.

[Other genes on the map]
TKWG_15240: thiosulfate-binding protein [K23163]
TKWG_15245: sulfate ABC transporter permease [K02046]
TKWG_15250: sulfate ABC transporter permease [K02047]
TKWG_21275: ABC transporter substrate-binding protein [K15551]
TKWG_22605: taurine ABC transporter substrate-binding protein [K15551]
TKWG_21280: taurine ABC transporter permease [K15552]
TKWG_22600: ABC transporter-like protein [K10831; EC 7.6.2.7]
TKWG_01145: hypothetical protein [K15553]
TKWG_02610: family 3 extracellular solute-binding protein [K15553]
TKWG_04100: hypothetical protein [K15553]
TKWG_23945: nitrate/sulfonate/bicarbonate ABC transporter periplasmic protein [K15553]
TKWG_02600: binding-protein-dependent transport system inner membrane protein [K15554]
TKWG_23960: binding-protein-dependent transport systems inner membrane component [K15554]
TKWG_04110: binding-protein-dependent transporter inner membrane component family protein 56 [K15554]
TKWG_02605: ABC transporter-like protein [K15555; EC 7.6.2.14]
TKWG_23950: nitrate/sulfonate/bicarbonate ABC transporter ATPase [K15555; EC 7.6.2.14]
TKWG_01150: ABC transporter [K15555; EC 7.6.2.14]
TKWG_04105: ABC transporter [K15555; EC 7.6.2.14]

[Modules complete in this genome]
Cysteine biosynthesis, serine => cysteine (M00021)
Sulfur oxidation, SOX system, thiosulfate => sulfate (M00595)
